Purine nucleoside salvage in Flavobacterium haoranii

Class: Purine metabolism. Proteins placed by automatic annotation (unreviewed entries).

Other members. Genes: SAMN05444337_1830 (A0A1M6IPB3)
